Pathway: Starch and sucrose metabolism - Halobacterium sp. DL1
KEGG pathway hdl00500
Organism: Halobacterium sp. DL1 (Prokaryotes > Archaea > Methanobacteriota > Halobacterium)
Projected from a reference pathway through KEGG orthologs, so not all of it need apply to this organism.
Class: Metabolism > Carbohydrate metabolism

[Reactions]
  D-Glucose 1-phosphate <=> D-Glucose 6-phosphate (R08639, EC 5.4.2.2). Catalysed by phosphomannomutase / phosphoglucomutase: HALDL1_16105.
  D-Glucose => D-Glucose 6-phosphate. ATP + D-Glucose <=> ADP + D-Glucose 6-phosphate (R00299, EC 2.7.1.2). Catalysed by glucokinase: HALDL1_08280.
  D-Glucose 6-phosphate <=> D-Fructose 6-phosphate (R00771, EC 5.3.1.9). Catalysed by glucose-6-phosphate isomerase: HALDL1_14880.
  UDP-glucose + D-Glucose 6-phosphate => alpha,alpha'-Trehalose 6-phosphate. UDP-glucose + alpha-D-Glucose 6-phosphate <=> UDP + alpha,alpha'-Trehalose 6-phosphate (R02737, EC 2.4.1.15). Catalysed by trehalose 6-phosphate synthase/phosphatase: HALDL1_04015.
  alpha,alpha'-Trehalose 6-phosphate => alpha,alpha-Trehalose. alpha,alpha'-Trehalose 6-phosphate + H2O <=> alpha,alpha-Trehalose + Orthophosphate (R02778, EC 3.1.3.12). Catalysed by trehalose 6-phosphate synthase/phosphatase: HALDL1_04015.
